Vitamin B6 metabolism - Vibrio ostreae
KEGG pathway vos00750
Organism: Vibrio ostreae (Prokaryotes > Bacteria > other Gammaproteobacteria > Vibrio)
Derived from the reference map by orthology, which does not show that the pathway is active here.
Only part of this genome's gene assignments is listed here.
Class: Metabolism > Metabolism of cofactors and vitamins

Pyridoxal phosphate biosynthesis, erythrose-4P => pyridoxal-P (module M00124, partly present):
1) D-Erythrose 4-phosphate <=> 4-Phospho-D-erythronate. Reaction R01825.
2) 4-Phospho-D-erythronate <=> 2-Oxo-3-hydroxy-4-phosphobutanoate. Reaction R04210.
3) 2-Oxo-3-hydroxy-4-phosphobutanoate <=> O-Phospho-4-hydroxy-L-threonine. O-Phospho-4-hydroxy-L-threonine + 2-Oxoglutarate <=> 2-Oxo-3-hydroxy-4-phosphobutanoate + L-Glutamate (R05085, EC 2.6.1.52). Catalysed by phosphoserine aminotransferase: serC (KNV97_12420).
4) O-Phospho-4-hydroxy-L-threonine => 2-Amino-3-oxo-4-phosphonooxybutyrate. O-Phospho-4-hydroxy-L-threonine + NAD+ <=> 2-Amino-3-oxo-4-phosphonooxybutyrate + NADH + H+ (R05681, EC 1.1.1.262). Catalysed by 4-hydroxythreonine-4-phosphate dehydrogenase: pdxA (KNV97_16805).
5) 2-Amino-3-oxo-4-phosphonooxybutyrate => 3-Amino-2-oxopropyl phosphate. 2-Amino-3-oxo-4-phosphonooxybutyrate <=> 3-Amino-2-oxopropyl phosphate + CO2 (R07406, EC 1.1.1.262). Catalysed by 4-hydroxythreonine-4-phosphate dehydrogenase: pdxA.
6) 3-Amino-2-oxopropyl phosphate => Pyridoxine phosphate. 3-Amino-2-oxopropyl phosphate + 1-Deoxy-D-xylulose 5-phosphate <=> Pyridoxine phosphate + Orthophosphate + 2 H2O (R05838, EC 2.6.99.2). Catalysed by pyridoxine 5-phosphate synthase: pdxJ (KNV97_21010).
7) Pyridoxine phosphate => Pyridoxal phosphate. Pyridoxine phosphate + Oxygen <=> Hydrogen peroxide + Pyridoxal phosphate (R00278, EC 1.4.3.5). Catalysed by pyridoxamine 5'-phosphate oxidase: pdxH (KNV97_04540).

Further reactions:
* O-Phospho-4-hydroxy-L-threonine => 4-Hydroxy-L-threonine. O-Phospho-4-hydroxy-L-threonine + H2O <=> 4-Hydroxy-L-threonine + Orthophosphate (R05086, EC 4.2.3.1). Catalysed by threonine synthase: thrC (KNV97_15595).
* Pyridoxal => Pyridoxal phosphate. ATP + Pyridoxal <=> ADP + Pyridoxal phosphate (R00174, EC 2.7.1.35). Catalysed by pyridoxine kinase: pdxY (KNV97_08825).
* Pyridoxine <=> Pyridoxal. Pyridoxine + Oxygen <=> Pyridoxal + Hydrogen peroxide (R01711, EC 1.4.3.5). Catalysed by pyridoxamine 5'-phosphate oxidase: pdxH.
* Pyridoxine => Pyridoxine phosphate. ATP + Pyridoxine <=> ADP + Pyridoxine phosphate (R01909, EC 2.7.1.35). Catalysed by pyridoxine kinase: pdxY.
* Pyridoxamine phosphate => Pyridoxal phosphate. Pyridoxamine phosphate + H2O + Oxygen <=> Pyridoxal phosphate + Ammonia + Hydrogen peroxide (R00277, EC 1.4.3.5). Catalysed by pyridoxamine 5'-phosphate oxidase: pdxH.
* Pyridoxamine <=> Pyridoxal. Pyridoxamine + H2O + Oxygen <=> Pyridoxal + Ammonia + Hydrogen peroxide (R01710, EC 1.4.3.5). Catalysed by pyridoxamine 5'-phosphate oxidase: pdxH.
* Pyridoxamine => Pyridoxamine phosphate. ATP + Pyridoxamine <=> ADP + Pyridoxamine phosphate (R02493, EC 2.7.1.35). Catalysed by pyridoxine kinase: pdxY.
